MapMan bin: Protein biosynthesis > organelle machinery > plastidial ribosome > plastidial ribosome-associated proteins > ribosome biogenesis GTPase (RgbA)
Species: Spirodela polyrhiza
Database: MapMan bin assignment (PLAZA 5.0)
Identifier: 17.7.2.3.7
Parent bin: Protein biosynthesis > organelle machinery > plastidial ribosome > plastidial ribosome-associated proteins

Genes assigned to this bin (1):
- Spipo4G0102500
